Integrated stress response (ISR) signaling pathway - Methanococcoides burtonii
KEGG pathway mbu04156
Organism: Methanococcoides burtonii (Prokaryotes > Archaea > Methanobacteriota > Methanococcoides)
Derived from the reference map by orthology, which does not show that the pathway is active here.
Class: Cellular Processes > Cell growth and death

Genes:
- Mbur_1396: translation initiation factor a/eIF-2 alpha subunit [K03237]
- Mbur_1423: translation initiation factor a/eIF-2 beta subunit [K03238]
- Mbur_2278: translation initiation factor a/eIF-2 gamma subunit [K03242]
- Mbur_R0009: tRNA-Met [K14230]
- Mbur_R0037: tRNA-Met [K14230]
- Mbur_R0063: tRNA-Met [K14230]
- Mbur_R0066: tRNA-Ser [K14230]
- Mbur_1312: Chaperone DnaK [K04043]
- Mbur_0972: Thermosome subunit [K04077; EC 5.6.1.7]
- Mbur_1960: Thermosome subunit [K04077; EC 5.6.1.7]
- Mbur_2146: Thermosome subunit [K04077; EC 5.6.1.7]
